beta-Alanine metabolism - Rahnella bonaserana
KEGG pathway rbon00410
Organism: Rahnella bonaserana (Prokaryotes > Bacteria > Enterobacteria > Rahnella)
Projected from a reference pathway through KEGG orthologs, so not all of it need apply to this organism.
Class: Metabolism > Metabolism of other amino acids

[Reactions]
* Propenoyl-CoA <=> 3-Hydroxypropionyl-CoA. 3-Hydroxypropionyl-CoA <=> Propenoyl-CoA + H2O (R03045, EC 4.2.1.17). Catalysed by 3-hydroxyacyl-CoA dehydrogenase / enoyl-CoA hydratase / 3-hydroxybutyryl-CoA epimerase: fadJ (QNM34_06195); 3-hydroxyacyl-CoA dehydrogenase / enoyl-CoA hydratase / 3-hydroxybutyryl-CoA epimerase / enoyl-CoA isomerase: fadB (QNM34_21105).
* beta-Alanine <=> 3-Oxopropanoate. beta-Alanine + 2-Oxoglutarate <=> 3-Oxopropanoate + L-Glutamate (R00908, EC 2.6.1.19). Catalysed by 4-aminobutyrate aminotransferase: QNM34_08985.
* beta-Alanine => Pantothenate. ATP + (R)-Pantoate + beta-Alanine <=> AMP + Diphosphate + Pantothenate (R02473, EC 6.3.2.1). Catalysed by pantoate--beta-alanine ligase: panC (QNM34_18675).
* L-Aspartate => beta-Alanine. L-Aspartate <=> beta-Alanine + CO2 (R00489, EC 4.1.1.11). Catalysed by aspartate 1-decarboxylase: panD (QNM34_18680).
* Spermidine => 1,3-Diaminopropane + 4-Aminobutyraldehyde. Spermidine + Oxygen + H2O <=> 1,3-Diaminopropane + 4-Aminobutyraldehyde + Hydrogen peroxide (R01914, EC 1.5.99.6). Catalysed by spermidine dehydrogenase: QNM34_04035.
* 4-Aminobutyraldehyde => 4-Aminobutanoate. 4-Aminobutyraldehyde + NAD+ + H2O <=> 4-Aminobutanoate + NADH + H+ (R02549, EC 1.2.1.19). Catalysed by aminobutyraldehyde dehydrogenase: QNM34_09395, QNM34_09420.
